A KEGG organism pathway
Organism: Capnocytophaga canis (Prokaryotes > Bacteria > Bacteroidota > Capnocytophaga)
Derived from the reference map by orthology, which does not show that the pathway is active here.
Only part of this genome's gene assignments is listed here.

[Reactions]
  Acetyl-CoA => Malonyl-CoA. ATP + Acetyl-CoA + HCO3- <=> ADP + Orthophosphate + Malonyl-CoA (R00742, EC 6.4.1.2). Catalysed by acetyl-CoA carboxylase, biotin carboxylase subunit: accC (ACF3OB_09835).
  Fumarate <=> (S)-Malate. (S)-Malate <=> Fumarate + H2O (R01082, EC 4.2.1.2). Catalysed by fumarate hydratase, class II: fumC (ACF3OB_11365).
  Succinate => Succinyl-CoA. ATP + Succinate + CoA <=> ADP + Orthophosphate + Succinyl-CoA (R00405, EC 6.2.1.5). Catalysed by succinyl-CoA synthetase alpha subunit: sucD (ACF3OB_11375); succinyl-CoA synthetase beta subunit: sucC (ACF3OB_09895).
  Acetate => Acetyl-CoA. ATP + Acetate + CoA <=> AMP + Diphosphate + Acetyl-CoA (R00235, EC 6.2.1.1). Catalysed by acetyl-CoA synthetase: acs (ACF3OB_03375).

The pathway described above: Carbon fixation pathways in prokaryotes - Capnocytophaga canis
KEGG pathway cacs00720
Class: Metabolism > Energy metabolism
